Adenosylcobalamin biosynthesis in Saccharopolyspora gloriosae

Class: Cofactor biosynthesis. Proteins placed by automatic annotation (unreviewed entries).

Sub-pathway: cob(II)yrinate a,c-diamide from precorrin-2 (aerobic route)
Step 9 of 10: hydrogenobyrinic acid a,c-diamide synthase (glutamine-hydrolyzing) (EC 6.3.5.9). Genes: cobB (BJ969_004423, A0A840NMV2)
  hydrogenobyrinate + 2 L-glutamine + 2 ATP + 2 H2O = hydrogenobyrinate a,c-diamide + 2 L-glutamate + 2 ADP + 2 phosphate + 2 H(+) [RHEA:12544]

Sub-pathway: cob(II)yrinate a,c-diamide from sirohydrochlorin (anaerobic route)
Step 6 of 10: cobalt-precorrin-5B (C(1))-methyltransferase (EC 2.1.1.195). Genes: cbiD (BJ969_004400, A0A840NQA8)
  Co-precorrin-5B + S-adenosyl-L-methionine = Co-precorrin-6A + S-adenosyl-L-homocysteine [RHEA:26285]

Sub-pathway: adenosylcobalamin from cob(II)yrinate a,c-diamide
Step 2 of 7: corrinoid adenosyltransferase (EC 2.5.1.17). Genes: BJ969_004656 (A0A840NMM4)
  2 cob(II)alamin + reduced [electron-transfer flavoprotein] + 2 ATP = 2 adenosylcob(III)alamin + 2 triphosphate + oxidized [electron-transfer flavoprotein] + 3 H(+) [RHEA:28671]
  2 cob(II)yrinate a,c diamide + reduced [electron-transfer flavoprotein] + 2 ATP = 2 adenosylcob(III)yrinate a,c-diamide + 2 triphosphate + oxidized [electron-transfer flavoprotein] + 3 H(+) [RHEA:11528]
Step 5 of 7: adenosylcobinamide-phosphate guanylyltransferase (EC 2.7.7.62); adenosylcobinamide kinase (EC 2.7.1.156). Genes: BJ969_001221 (A0A840NCR3)
  adenosylcob(III)inamide phosphate + GTP + H(+) = adenosylcob(III)inamide-GDP + diphosphate [RHEA:22712]
  adenosylcob(III)inamide + ATP = adenosylcob(III)inamide phosphate + ADP + H(+) [RHEA:15769]
  adenosylcob(III)inamide + GTP = adenosylcob(III)inamide phosphate + GDP + H(+) [RHEA:15765]
Step 7 of 7: adenosylcobinamide-GDP ribazoletransferase (EC 2.7.8.26). Genes: cobS (BJ969_001219, A0A840NB67)
  alpha-ribazole 5'-phosphate + adenosylcob(III)inamide-GDP = adenosylcob(III)alamin 5'-phosphate + GMP + H(+) [RHEA:23560]
  alpha-ribazole + adenosylcob(III)inamide-GDP = adenosylcob(III)alamin + GMP + H(+) [RHEA:16049]

Not placed at a step:
Other members. Genes: cobD (BJ969_001157, A0A840NFH3), BJ969_004384 (A0A840NFT5), cobQ (BJ969_004454, A0A840NG04), BJ969_004402 (A0A840NI98), BJ969_004422 (A0A840NIC2), BJ969_004401 (A0A840NMH4), BJ969_004421 (A0A840NMJ9), BJ969_004383 (A0A840NMQ9), BJ969_004403 (A0A840NMT1)
